A KEGG organism pathway
Organism: Terrirhizobium terrae (Prokaryotes > Bacteria > Alphaproteobacteria > Terrirhizobium)
Projected from a reference pathway through KEGG orthologs, so not all of it need apply to this organism.

## Reactions
- UDP-N-acetyl-alpha-D-glucosamine => UDP-3-O-(3-hydroxytetradecanoyl)-N-acetylglucosamine. (3R)-3-Hydroxytetradecanoyl-[acyl-carrier protein] + UDP-N-acetyl-alpha-D-glucosamine <=> Acyl-carrier protein + UDP-3-O-(3-hydroxytetradecanoyl)-N-acetylglucosamine (R04567, EC 2.3.1.129). Catalysed by UDP-N-acetylglucosamine acyltransferase: lpxA (N7E02_27105).
- Lipid A disaccharide => 2,3,2'3'-Tetrakis(3-hydroxytetradecanoyl)-D-glucosaminyl-1,6-beta-D-glucosamine 1,4'-bisphosphate. ATP + Lipid A disaccharide <=> ADP + 2,3,2'3'-Tetrakis(3-hydroxytetradecanoyl)-D-glucosaminyl-1,6-beta-D-glucosamine 1,4'-bisphosphate (R04657, EC 2.7.1.130). Catalysed by tetraacyldisaccharide 4'-kinase: lpxK (N7E02_19840).
- 2,3,2'3'-Tetrakis(3-hydroxytetradecanoyl)-D-glucosaminyl-1,6-beta-D-glucosamine 1,4'-bisphosphate => 3-Deoxy-D-manno-octulosonyl-lipid IV(A). 2,3,2'3'-Tetrakis(3-hydroxytetradecanoyl)-D-glucosaminyl-1,6-beta-D-glucosamine 1,4'-bisphosphate + CMP-3-deoxy-D-manno-octulosonate <=> 3-Deoxy-D-manno-octulosonyl-lipid IV(A) + CMP (R04658, EC 2.4.99.12). Catalysed by 3-deoxy-D-manno-octulosonic-acid transferase: waaA (N7E02_19830).
- 3-Deoxy-D-manno-octulosonyl-lipid IV(A) => KDO2-lipid IVA. 3-Deoxy-D-manno-octulosonyl-lipid IV(A) + CMP-3-deoxy-D-manno-octulosonate <=> KDO2-lipid IVA + CMP (R05074, EC 2.4.99.13). Catalysed by 3-deoxy-D-manno-octulosonic-acid transferase: waaA.
- KDO2-lipid IVA => Lauroyl-KDO2-lipid IV(A). Dodecanoyl-[acyl-carrier protein] + KDO2-lipid IVA <=> Lauroyl-KDO2-lipid IV(A) + Acyl-carrier protein (R05146, EC 2.3.1.241). Catalysed by Kdo2-lipid IVA lauroyltransferase/acyltransferase: N7E02_25985.
- Octadecanoyl-[acyl-carrier protein] + H. pylori KDO2-lipid IVA <=> Stearoyl-KDO2-lipid IVA + Acyl-carrier protein (R12193, EC 2.3.1.-). Catalysed by Kdo2-lipid IVA lauroyltransferase/acyltransferase: N7E02_25985.
- 3-Deoxy-D-manno-octulosonyl-lipid IV(A) + CMP-3-deoxy-D-manno-octulosonate <=> Di[3-deoxy-D-manno-octulosonyl]-lipid IV(A) + CMP (R06285, EC 2.4.99.13). Catalysed by 3-deoxy-D-manno-octulosonic-acid transferase: waaA.

This pathway is Lipopolysaccharide biosynthesis - Terrirhizobium terrae.
KEGG pathway asit00540
Class: Metabolism > Glycan biosynthesis and metabolism
